EMBL GEMs Chryseobacterium vrystaatense LMG 22846: Alternate Carbon Metabolism
Organism: Chryseobacterium vrystaatense LMG 22846
81 reactions and 50 genes.
The model file names no subsystems; reactions are grouped by the subsystem or pathway that their identifiers have in BiGG, VMH, KEGG or MetaCyc, so a group may be only a fragment of its pathway.

1. 5-dehydro-D-gluconate reductase, EC 1.1.1.69
   5-Dehydro-D-gluconate + H+ + NADPH <-> D-Gluconate + NADP+  (cytosol)
   Genes: WP_034750372.1

2. Arabinose-5-phosphate isomerase, EC 5.3.1.13
   D-Ribulose 5-phosphate <-> D-Arabinose 5-phosphate  (cytosol)
   Genes: WP_034748754.1

3. Alpha-amylase
   1,4-alpha-D-glucan -> Maltohexaose  (cytosol)
   Genes: WP_034749596.1

4. Amylomaltase (maltohexaose), EC 2.4.1.25
   Maltose + Maltohexaose -> D-Glucose + Maltoheptaose  (cytosol)
   Genes: WP_034740416.1

5. Xylose isomerase, EC 5.3.1.5
   D-Glucose <-> D-Fructose  (cytosol)

6. Hexokinase (D-fructose:ATP), EC 2.7.1.4
   ATP + D-Fructose -> ADP + D-Fructose 6-phosphate + H+  (cytosol)
   Genes: WP_034741082.1

7. Mannose-6-phosphate isomerase, EC 5.3.1.8
   D-Mannose 6-phosphate <-> D-Fructose 6-phosphate  (cytosol)
   Genes: WP_034739130.1

8. Maltodextrin phosphorylase (maltoheptaose), EC 2.4.1.1
   Maltoheptaose + Phosphate <-> D-Glucose 1-phosphate + Maltohexaose  (cytosol)

9. Maltodextrin phosphorylase (maltopentaose), EC 2.4.1.1
   Maltopentaose + Phosphate <-> D-Glucose 1-phosphate + Maltotetraose  (cytosol)

10. Maltodextrin phosphorylase (maltohexaose), EC 2.4.1.1
   Maltohexaose + Phosphate <-> D-Glucose 1-phosphate + Maltopentaose  (cytosol)

11. Phosphoglucomutase, EC 5.4.2.5
   D-Glucose 1-phosphate <-> D-Glucose 6-phosphate  (cytosol)
   Genes: WP_034747961.1 or WP_034750884.1

12. Amylomaltase (maltopentaose), EC 2.4.1.25
   Maltose + Maltopentaose -> D-Glucose + Maltohexaose  (cytosol)
   Genes: WP_034740416.1

13. Maltooligosyltrehalose synthase (maltopentaose)
   Maltopentaose -> Maltotriosyltrehalose  (cytosol)

14. Maltooligosyltrehalose trehalohydrolase (maltotriosyltrehalose)
   H2O + Maltotriosyltrehalose -> Maltotriose + Trehalose  (cytosol)

15. Amylomaltase (maltotriose), EC 2.4.1.25
   Maltose + Maltotriose -> D-Glucose + Maltotetraose  (cytosol)
   Genes: WP_034740416.1

16. Amylomaltase (maltotetraose), EC 2.4.1.25
   Maltose + Maltotetraose -> D-Glucose + Maltopentaose  (cytosol)
   Genes: WP_034740416.1

17. Maltooligosyltrehalose synthase (maltotetraose)
   Maltotetraose -> Maltosyltrehalose  (cytosol)

18. Maltooligosyltrehalose trehalohydrolase (maltosyltrehalose)
   H2O + Maltosyltrehalose -> Maltose + Trehalose  (cytosol)

19. Maltose trehalose isomerase, EC 5.4.99.16
   Trehalose <-> Maltose  (cytosol)

20. Alpha,alpha-trehalase, EC 3.2.1.28
   H2O + Trehalose -> 2 D-Glucose  (cytosol)
   Genes: WP_034749107.1

21. N-acetylmuramate 6-phosphate hydrolase, EC 4.2.1.126
   N-acetylmuramate 6-phosphate + H2O -> N-Acetyl-D-glucosamine 6-phosphate + D-Lactate  (cytosol)

22. N-acetylmannosamine 6-phosphate epimerase, EC 5.1.3.9
   N-Acetyl-D-mannosamine 6-phosphate <-> N-Acetyl-D-glucosamine 6-phosphate  (cytosol)

23. Alcohol dehydrogenase (methanol), EC 1.1.1.244
   Methanol + NAD+ <-> Formaldehyde + H+ + NADH  (cytosol)
   Genes: WP_034742304.1

24. Alcohol dehydrogenase (butanol), EC 1.1.1, 1.1.1.-
   NAD+ + Butanol <-> Butanal + H+ + NADH  (cytosol)

25. Altronate hydrolase, EC 4.2.1.7
   D-Altronate -> 2-Dehydro-3-deoxy-D-gluconate + H2O  (cytosol)
   Genes: WP_034750359.1

26. 2-dehydro-3-deoxygluconokinase, EC 2.7.1.45
   2-Dehydro-3-deoxy-D-gluconate + ATP -> 2-Dehydro-3-deoxy-D-gluconate 6-phosphate + ADP + H+  (cytosol)
   Genes: WP_034750369.1

27. N-acetyl-D-mannosamine kinase, EC 2.7.1.60
   N-Acetyl-D-mannosamine + ATP -> N-Acetyl-D-mannosamine 6-phosphate + ADP + H+  (cytosol)

28. L-fucose isomerase, EC 5.3.1.3
   D Arabinose <-> D-Ribulose  (cytosol)
   Genes: WP_034739607.1

29. Deoxyribokinase, EC 2.7.1.15
   ATP + Deoxyribose -> 2-Deoxy-D-ribose 5-phosphate + ADP + H+  (cytosol)
   Genes: WP_034748203.1

30. Deoxyribose-phosphate aldolase, EC 4.1.2.4
   2-Deoxy-D-ribose 5-phosphate -> Acetaldehyde + Glyceraldehyde 3-phosphate  (cytosol)
   Genes: WP_034749199.1

31. Aldehyde dehydrogenase (acetaldehyde, NAD), EC 1.2.1.5
   Acetaldehyde + H2O + NAD+ -> Acetate + 2 H+ + NADH  (cytosol)
   Genes: WP_034745197.1 or WP_034745745.1 or WP_034747254.1 or WP_034750594.1

32. Aldehyde dehydrogenase (acetaldehyde, NADP), EC 1.2.1.5
   Acetaldehyde + H2O + NADP+ -> Acetate + 2 H+ + NADPH  (cytosol)
   Genes: WP_034745745.1

33. Tagatose-bisphosphate aldolase, EC 4.1.2.40
   D-Tagatose 1,6-biphosphate <-> Dihydroxyacetone phosphate + Glyceraldehyde 3-phosphate  (cytosol)

34. Alkaline phosphatase, EC 3.1.3.2
   Dihydroxyacetone phosphate + H2O -> Dihydroxyacetone + Phosphate  (cytosol)
   Genes: WP_034744884.1 or WP_034746411.1

35. Glycerol-3-phosphate dehydrogenase (NADP), EC 1.1.1.94
   Glycerol 3-phosphate + NADP+ <-> Dihydroxyacetone phosphate + H+ + NADPH  (cytosol)
   Genes: WP_051890020.1

36. D(-)-tartrate dehydratase, EC 4.2.1.81
   D-tartrate -> H2O + Oxaloacetate  (cytosol)
   Genes: WP_034740085.1

37. 2-methylcitrate synthase, EC 2.3.3.5
   H2O + Oxaloacetate + Propanoyl-CoA -> 2-Methylcitrate + CoA + H+  (cytosol)

38. 2-methylcitrate dehydratase, EC 4.2.1.79
   2-Methylcitrate -> Cis-2-Methylaconitate + H2O  (cytosol)

39. 2-methylisocitrate dehydratase, EC 4.2.1.99
   Cis-2-Methylaconitate + H2O <-> Methylisocitrate  (cytosol)
   Genes: WP_034740246.1

40. Methylisocitrate lyase, EC 4.1.3.30
   Methylisocitrate <-> Pyruvate + Succinate  (cytosol)
   Genes: WP_034743732.1

41. D-galactose 1-phosphatase, EC 3.1.3.94
   Alpha-D-Galactose 1-phosphate + H2O -> D-Galactose + Phosphate  (periplasm)
   Genes: WP_034745216.1

42. Galactitol-1-phosphate dehydrogenase, EC 1.1.1.251, 1.1.1.
   Galactitol 1-phosphate + NAD+ <-> H+ + NADH + D-Tagatose 6-phosphate  (cytosol)

43. Phosphofructokinase, EC 2.7.1.56
   ATP + D-Tagatose 6-phosphate -> ADP + H+ + D-Tagatose 1,6-biphosphate  (cytosol)
   Genes: WP_034749248.1

44. Glycerol kinase, EC 2.7.1.30
   ATP + Glycerol -> ADP + Glycerol 3-phosphate + H+  (cytosol)
   Genes: WP_034738795.1

45. Glucuronate isomerase (D-glucuronate), EC 5.3.1.12
   D-Glucuronate <-> D-Fructuronate  (cytosol)
   Genes: WP_034751311.1

46. Mannonate oxidoreductase, EC 1.1.1.57
   D-Mannonate + NAD+ <-> D-Fructuronate + H+ + NADH  (cytosol)
   Genes: WP_034741091.1

47. Glucuronate isomerase (D-galacturonate), EC 5.3.1.12
   D-Galacturonate <-> D-Tagaturonate  (cytosol)
   Genes: WP_034751311.1

48. Tagaturonate reductase, EC 1.1.1.58
   D-Altronate + NAD+ <-> H+ + NADH + D-Tagaturonate  (cytosol)
   Genes: WP_034751307.1

49. Hexokinase (D-mannose:ATP), EC 2.7.1.7
   ATP + D-Mannose -> ADP + H+ + D-Mannose 6-phosphate  (cytosol)

50. Phosphomannomutase, EC 5.4.2.8
   D-Mannose 1-phosphate <-> D-Mannose 6-phosphate  (cytosol)
   Genes: WP_034739130.1 or WP_034739822.1 or WP_034745058.1

51. Hydroxypyruvate isomerase, EC 5.3.1.22
   Hydroxypyruvate <-> 2-Hydroxy-3-oxopropanoate  (cytosol)

52. Tartronate semialdehyde reductase, EC 1.1.1.60
   2-Hydroxy-3-oxopropanoate + H+ + NADH <-> (R)-Glycerate + NAD+  (cytosol)

53. Hydroxypyruvate reductase (NADH), EC 1.1.1.81
   H+ + Hydroxypyruvate + NADH -> (R)-Glycerate + NAD+  (cytosol)
   Genes: WP_034747229.1 or WP_034750987.1

54. Hydroxypyruvate reductase (NADPH), EC 1.1.1.81
   H+ + Hydroxypyruvate + NADPH -> (R)-Glycerate + NADP+  (cytosol)
   Genes: WP_034747229.1

55. B-galactosidase, EC 3.2.1.23
   H2O + Lactose -> D-Galactose + D-Glucose  (cytosol)
   Genes: WP_034747173.1

56. Galactokinase, EC 2.7.1.6
   ATP + D-Galactose <-> ADP + Alpha-D-Galactose 1-phosphate + H+  (cytosol)

57. B-galactosidase, EC 3.2.1.23
   H2O + Lactose -> D-Galactose + D-Glucose  (periplasm)
   Genes: WP_034747173.1

58. Lactaldehyde dehydrogenase, EC 1.2.1.22
   H2O + L-Lactaldehyde + NAD+ -> 2 H+ + L-Lactate + NADH  (cytosol)
   Genes: WP_034745745.1

59. Lacaldehyde reductase (S-propane-1,2-diol forming), EC 1.1.1.77
   H+ + L-Lactaldehyde + NADH <-> (S)-Propane-1,2-diol + NAD+  (cytosol)
   Genes: WP_034745197.1

60. Propanediol dehydratase, EC 4.2.1.28
   (S)-Propane-1,2-diol -> H2O + Propanal  (cytosol)

61. Aldehyde dehydrogenase (propanal, NADP)
   H2O + NADP+ + Propanal -> 2 H+ + NADPH + Propionate (n-C3:0)  (cytosol)
   Genes: WP_034745745.1

62. Acetate-CoA ligase (ADP-forming), EC 6.2.1.13
   ATP + CoA + Propionate (n-C3:0) -> ADP + Phosphate + Propanoyl-CoA  (cytosol)
   Genes: WP_034743670.1

63. Malate decarboxylating oxidoreductase (decarboxylating), EC 1.1.1.83
   D-Malate + NAD+ -> CO2 + NADH + Pyruvate  (cytosol)

64. Methylmalonyl-CoA mutase
   Succinyl-CoA -> (S)-Methylmalonyl-CoA  (cytosol)
   Genes: WP_034740108.1

65. Methylmalonyl-CoA epimerase, EC 5.1.99.1
   (R)-Methylmalonyl-CoA <-> (S)-Methylmalonyl-CoA  (cytosol)
   Genes: WP_034742337.1

66. Methylmalonyl-CoA mutase, EC 5.4.99.2
   Succinyl-CoA -> (R)-Methylmalonyl-CoA  (cytosol)
   Genes: WP_034740108.1 or WP_034743395.1

67. D-mannonate hydrolyase, EC 4.2.1.8
   D-Mannonate -> 2-Dehydro-3-deoxy-D-gluconate + H2O  (cytosol)

68. Phenylacetate-CoA ligase, EC 6.2.1.30
   ATP + CoA + Phenylacetic acid -> AMP + Phenylacetyl-CoA + Diphosphate  (cytosol)
   Genes: WP_034738584.1

69. Ring 1,2-phenylacetyl-CoA epoxidase (NADPH)
   H+ + NADPH + O2 + Phenylacetyl-CoA -> H2O + NADP+ + Ring 1,2-epoxyphenylacetyl-CoA  (cytosol)

70. Ring 1,2-epoxyphenylacetyl-CoA isomerase (oxepin-CoA forming)
   Ring 1,2-epoxyphenylacetyl-CoA <-> 2-oxepin-2(3H)-ylideneacetyl-CoA  (cytosol)
   Genes: WP_034738576.1

71. Oxepin-CoA hydrolase/ 3-oxo-5,6-dehydrosuberyl-CoA semialdehyde dehydrogenase (NADP+)
   2-oxepin-2(3H)-ylideneacetyl-CoA + 2 H2O + NADP+ -> 3-oxo-5,6-dehydrosuberyl-CoA + 2 H+ + NADPH  (cytosol)
   Genes: WP_034738560.1

72. 3-oxo-5,6-dehydrosuberyl-CoA thiolase, EC 2.3.1.223
   3-oxo-5,6-dehydrosuberyl-CoA + CoA -> 2,3-dehydroadipyl-CoA + Acetyl-CoA  (cytosol)
   Genes: WP_034738568.1 and WP_034738576.1

73. 2,3-dehydroadipyl-CoA hydratase, EC 4.2.1.17
   2,3-dehydroadipyl-CoA + H2O <-> (3S)-3-Hydroxyadipyl-CoA  (cytosol)

74. 3-hydroxyadipyl-CoA dehydrogenase (NAD+), EC 1.1.1.35
   (3S)-3-Hydroxyadipyl-CoA + NAD+ <-> H+ + NADH + 3-Oxoadipyl-CoA  (cytosol)

75. Phosphoglycolate phosphatase, EC 3.1.3.18
   2-Phosphoglycolate + H2O -> Glycolate + Phosphate  (cytosol)
   Genes: WP_034739854.1

76. Ribokinase, EC 2.7.1.15
   ATP + D-Ribose -> ADP + H+ + Alpha-D-Ribose 5-phosphate  (cytosol)
   Genes: WP_034748203.1

77. Trehalose-6-phosphate hydrolase, EC 3.2.1.93
   H2O + Alpha,alpha'-Trehalose 6-phosphate -> D-Glucose 6-phosphate + D-Glucose  (cytosol)
   Genes: WP_083536252.1

78. Alpha,alpha-trehalase (periplasm), EC 3.2.1.28
   H2O + Trehalose -> 2 D-Glucose  (periplasm)
   Genes: WP_034749107.1

79. UDPglucose 4-epimerase, EC 5.1.3.2
   UDPglucose <-> UDPgalactose  (cytosol)
   Genes: WP_034743372.1 or WP_034743586.1 or WP_034748137.1 or WP_034750555.1

80. 4-methyl-2-oxopentaoate dehydrogenase (ferredoxin)
   4-Methyl-2-oxopentanoate + CoA + Ferredoxin (oxidized form 4:2) <-> CO2 + H+ + Isovaleryl-CoA + Ferredoxin (reduced form 4:2)  (cytosol)

81. 3-methyl-2-oxopentanoate dehydrogenase (ferredoxin)
   (S)-3-Methyl-2-oxopentanoate + CoA + Ferredoxin (oxidized form 4:2) <-> CO2 + H+ + 2-Methylbutanoyl-CoA + Ferredoxin (reduced form 4:2)  (cytosol)

Genes: WP_034750372.1, WP_034748754.1, WP_034749596.1, WP_034743670.1, WP_034742304.1, WP_034745197.1, WP_034745745.1, WP_034747254.1, WP_034750594.1, WP_034744884.1, WP_034746411.1, WP_034750359.1, WP_034740416.1, WP_034739607.1, WP_034750369.1, WP_034748203.1, WP_034749199.1, WP_034740085.1, WP_051890020.1, WP_034745216.1, WP_034738795.1, WP_034751311.1, WP_034741082.1, WP_034747229.1, WP_034750987.1, WP_034747173.1, WP_034739130.1, WP_034741091.1, WP_034743732.1, WP_034740246.1, WP_034742337.1, WP_034740108.1, WP_034743395.1, WP_034738560.1, WP_034738568.1, WP_034738576.1, WP_034738584.1, WP_034749248.1, WP_034739854.1, WP_034747961.1, WP_034750884.1, WP_034739822.1, WP_034745058.1, WP_034751307.1, WP_083536252.1, WP_034749107.1, WP_034743372.1, WP_034743586.1, WP_034748137.1, WP_034750555.1